Pathway: Biosynthesis of unsaturated fatty acids - Baekduia soli
KEGG pathway bsol01040
Organism: Baekduia soli (Prokaryotes > Bacteria > Actinomycetota > Baekduia)
The steps and any description are KEGG's general ones. This genome's genes are matched to them by orthology.
Class: Metabolism > Lipid metabolism

## Reactions
  Stearoyl-CoA => Oleoyl-CoA. Stearoyl-CoA + 2 Ferrocytochrome b5 + Oxygen + 2 H+ <=> Oleoyl-CoA + 2 Ferricytochrome b5 + 2 H2O (R02222, EC 1.14.19.1). Catalysed by stearoyl-CoA desaturase (Delta-9 desaturase): FSW04_00605, FSW04_18440, FSW04_24170, FSW04_08390.
  Palmitoyl-CoA => Palmitoleoyl-CoA. Palmitoyl-CoA + 2 Ferrocytochrome b5 + Oxygen + 2 H+ <=> Palmitoleoyl-CoA + 2 Ferricytochrome b5 + 2 H2O (R12173, EC 1.14.19.1). Catalysed by stearoyl-CoA desaturase (Delta-9 desaturase): FSW04_00605, FSW04_18440, FSW04_24170, FSW04_08390.
